AGORA2 Haemophilus pittmaniae NCTC13334: Biotin metabolism
Organism: Haemophilus pittmaniae NCTC13334
3 reactions and 4 genes.
Reactions are grouped by the subsystem they have in other AGORA2 strains.

reaction | equation | compartment | EC | gene rule | PMID
BTNCLi: biotin-carboxyl-carrier-protein:carbon-dioxide ligase (ADP-forming) | Holocarboxylase (biotin covalent bound to Lys residue of apoC) + ATP + Bicarbonate -> ADP + Carboxybiotin-carboxyl-carrier protein + H+ + phosphate | cytoplasm | - | CKV74_RS04395 and unknown genes and CKV74_RS04390 | -
DBTS: dethiobiotin synthase | ATP + CO2 + 7,8-Diaminononanoate -> ADP + Dethiobiotin + 3 H+ + phosphate | cytoplasm | 6.3.3.3 | CKV74_RS08590 | -
BTS4: Biotin synthase | S-Adenosyl-L-methionine + Dethiobiotin + Sulfur -> Biotin + 5-Deoxyadenosine + H+ + L-methionine | cytoplasm | 2.8.1.6 | CKV74_RS06515 | -